Nutrient uptake > sulfur assimilation > sulfate assimilation > (phospho)adenosine phosphosulfate reductase (APR)
Medicago truncatula, MapMan bin assignment (PLAZA 5.0)

Identifier: 25.2.1.3
Parent bin: Nutrient uptake > sulfur assimilation > sulfate assimilation

Genes assigned to this bin (1):
- Medtr2g023540
